Histidine metabolism in Drancourtella sp. An12 & An57 (metagenomic species pangenome msp_1250)
Subsystem of Gut microbiome atlas model msp_1250, a genome-scale metabolic model of Drancourtella sp. An12 & An57 (metagenomic species pangenome msp_1250). It holds 3 reactions.
The model file names no subsystems; reactions are grouped by the subsystem or pathway that their identifiers have in BiGG, VMH, KEGG or MetaCyc, so a group may be only a fragment of its pathway.

- 2-Oxoglutarate + L-histidinol-phosphate <=> L-Glutamate + imidazole acetol-phosphate in the cytosol. 5-Amino-2-oxopentanoate:2-oxoglutarate aminotransferase (EC 2.6.1.9), no gene assigned.
- H2O + NAD + Imidazole acetaldehyde => NADH + 2 H+ + 4-Imidazoleacetate in the cytosol. Imidazole acetaldehyde:NAD+ oxidoreductase (EC 1.2.1.3), no gene assigned.
- L-Glutamine + phosphoribulosylformimino-AICAR-phosphate => L-Glutamate + H+ + D-erythro-imidazol-glycerol-phosphate + AICAR in the cytosol. Imidazole-glycerol-3-phosphate synthase (EC 2.4.2.-, 4.1.3.-, 4.3.2.10), no gene assigned.